Pyrimidine degradation in Lentibacillus amyloliquefaciens LAM0015

Genome GCF_001307805.1 (Bacilli); 7 of 7 orthologous groups present.

- SsuD, Pyrimidine monooxygenase RutA (COG2141; EC 1.14.99.46): AOX59_RS00090 (WP_068440045.1, 333 aa), AOX59_RS00800 (WP_068440454.1, 352 aa), AOX59_RS02205 (WP_179946419.1, 448 aa), AOX59_RS07475 (WP_068444052.1, 331 aa), AOX59_RS08200 (WP_068444447.1, 333 aa), AOX59_RS10100 (WP_068445240.1, 352 aa), AOX59_RS10105 (WP_068445242.1, 352 aa), AOX59_RS12455 (WP_068446007.1, 335 aa), AOX59_RS14550 (WP_068446643.1, 333 aa)
- PncA, Ureidoacrylate amidohydrolase (COG1335; EC 3.5.1.110): AOX59_RS10735 (WP_082684188.1, 222 aa), AOX59_RS11165 (WP_257720710.1, 135 aa), AOX59_RS11690 (WP_068445742.1, 183 aa), AOX59_RS13620 (WP_068446354.1, 177 aa), AOX59_RS16905 (WP_068447270.1, 235 aa)
- RidA, Enamine deaminase RidA (COG0251; EC 3.5.99.10): AOX59_RS07635 (WP_068444134.1, 126 aa), AOX59_RS15120 (WP_068446735.1, 125 aa), AOX59_RS17820 (WP_068447598.1, 128 aa)
- NfnB, Malonic semialdehyde reductase (COG0778; EC 1.1.1.298): AOX59_RS11895 (WP_068445815.1, 186 aa), AOX59_RS18660 (WP_068447914.1, 195 aa)
- YdfG, 3-hydroxy acid dehydrogenase (COG4221; 1.1.1.298;EC 1.1.1.381): AOX59_RS09575 (WP_068445056.1, 286 aa), AOX59_RS11055 (WP_068445546.1, 245 aa), AOX59_RS11240 (WP_068445605.1, 248 aa), AOX59_RS20110 (WP_068445246.1, 193 aa)
- RutF, NADH-flavin reductase (COG1853; EC 1.5.1.42): AOX59_RS11150 (WP_068445573.1, 202 aa)
- UraA, Xanthine/uracil permease (COG2233): AOX59_RS01580 (WP_068440873.1, 462 aa), AOX59_RS07450 (WP_068448197.1, 430 aa), AOX59_RS07610 (WP_068444121.1, 435 aa)
